1-deoxy-D-xylulose 5-phosphate biosynthesis in Oecophyllibacter saccharovorans

Class: Metabolic intermediate biosynthesis. Proteins placed by automatic annotation (unreviewed entries).

Sub-pathway: 1-deoxy-D-xylulose 5-phosphate from D-glyceraldehyde 3-phosphate and pyruvate
Step 1 of 1: 1-deoxy-D-xylulose-5-phosphate synthase (EC 2.2.1.7). Genes: dxs (E3202_02755, A0A506US00)
  D-glyceraldehyde 3-phosphate + pyruvate + H(+) = 1-deoxy-D-xylulose 5-phosphate + CO2 [RHEA:12605]
